O-Antigen nucleotide sugar biosynthesis - Ancylobacter sp. TS-1
KEGG pathway anc00541
Organism: Ancylobacter sp. TS-1 (Prokaryotes > Bacteria > Alphaproteobacteria > Ancylobacter)
Derived from the reference map by orthology, which does not show that the pathway is active here.
Class: Metabolism > Glycan biosynthesis and metabolism

[dTDP-L-Rha biosynthesis, Glc-1P => dTDP-L-Rha (module M00793, complete in this genome)]
1) D-Glucose 1-phosphate => dTDP-glucose. dTTP + D-Glucose 1-phosphate <=> Diphosphate + dTDP-glucose (R02328, EC 2.7.7.24). Catalysed by glucose-1-phosphate thymidylyltransferase: rfbA (GBB76_15370).
2) dTDP-glucose => dTDP-4-oxo-6-deoxy-D-glucose. dTDP-glucose <=> dTDP-4-oxo-6-deoxy-D-glucose + H2O (R06513, EC 4.2.1.46). Catalysed by dTDP-glucose 4,6-dehydratase: rfbB (GBB76_15360).
3) dTDP-4-oxo-6-deoxy-D-glucose <=> dTDP-4-dehydro-beta-L-rhamnose (R06514, EC 5.1.3.13). Catalysed by dTDP-4-dehydrorhamnose 3,5-epimerase: rfbC (GBB76_15355), GBB76_02355.
4) dTDP-4-dehydro-beta-L-rhamnose => dTDP-L-rhamnose. dTDP-L-rhamnose + NADP+ <=> dTDP-4-dehydro-beta-L-rhamnose + NADPH + H+ (R02777, EC 1.1.1.133). Catalysed by dTDP-4-dehydrorhamnose reductase: rfbD (GBB76_15365), GBB76_10285.

[UDP-ManNAc3NAcA biosynthesis, UDP-GlcNAc => UDP-ManNAc3NAcA (module M01035, partly present)]
1) UDP-N-acetyl-alpha-D-glucosamine => UDP-N-acetyl-2-amino-2-deoxy-D-glucuronate. UDP-N-acetyl-alpha-D-glucosamine + 2 NAD+ + H2O <=> UDP-N-acetyl-2-amino-2-deoxy-D-glucuronate + 2 NADH + 2 H+ (R00421, EC 1.1.1.136). Catalysed by UDP-N-acetyl-D-glucosamine/UDP-N-acetyl-D-galactosamine dehydrogenase: tviB (GBB76_10005).
2) UDP-N-acetyl-2-amino-2-deoxy-D-glucuronate => UDP-2-acetamido-2-deoxy-alpha-D-ribo-hex-3-uluronate. UDP-N-acetyl-2-amino-2-deoxy-D-glucuronate + NAD+ <=> UDP-2-acetamido-2-deoxy-alpha-D-ribo-hex-3-uluronate + NADH + H+ (R10140, EC 1.1.1.335). Catalysed by UDP-N-acetyl-2-amino-2-deoxyglucuronate dehydrogenase: GBB76_09925.
3) UDP-2-acetamido-2-deoxy-alpha-D-ribo-hex-3-uluronate => UDP-2-acetamido-3-amino-2,3-dideoxy-alpha-D-glucuronate. UDP-2-acetamido-2-deoxy-alpha-D-ribo-hex-3-uluronate + L-Glutamate <=> UDP-2-acetamido-3-amino-2,3-dideoxy-alpha-D-glucuronate + 2-Oxoglutarate (R10141, EC 2.6.1.98). Catalysed by UDP-2-acetamido-2-deoxy-ribo-hexuluronate aminotransferase: GBB76_09935.
4) UDP-2-acetamido-3-amino-2,3-dideoxy-alpha-D-glucuronate => UDP-2,3-diacetamido-2,3-dideoxy-alpha-D-glucuronate. Acetyl-CoA + UDP-2-acetamido-3-amino-2,3-dideoxy-alpha-D-glucuronate <=> CoA + UDP-2,3-diacetamido-2,3-dideoxy-alpha-D-glucuronate (R10100, EC 2.3.1.201). Catalysed by UDP-2-acetamido-3-amino-2,3-dideoxy-glucuronate N-acetyltransferase: GBB76_09930.
5) UDP-2,3-diacetamido-2,3-dideoxy-alpha-D-glucuronate => UDP-2,3-diacetamido-2,3-dideoxy-alpha-D-mannuronate. Reaction R09600. No gene is listed for this step.

[UDP-L-FucNAc biosynthesis, UDP-GlcNAc => UDP-L-FucNAc (module M00923, partly present)]
1) UDP-N-acetyl-alpha-D-glucosamine => UDP-2-acetamido-2,6-dideoxy-beta-L-arabino-hexos-4-ulose. UDP-N-acetyl-alpha-D-glucosamine <=> UDP-2-acetamido-2,6-dideoxy-beta-L-arabino-hexos-4-ulose + H2O (R09697, EC 4.2.1.115). Catalysed by UDP-N-acetylglucosamine 4,6-dehydratase: GBB76_10290.
2) UDP-2-acetamido-2,6-dideoxy-beta-L-arabino-hexos-4-ulose => UDP-2-acetamido-2,6-dideoxy-beta-L-lyxo-4-hexulose. Reaction R12553. No gene is listed for this step.
3) UDP-2-acetamido-2,6-dideoxy-beta-L-lyxo-4-hexulose => UDP-2-acetamido-2,6-dideoxy-beta-L-talose. Reaction R12552. No gene is listed for this step.
4) UDP-2-acetamido-2,6-dideoxy-beta-L-talose <=> UDP-N-acetyl-beta-L-fucosamine (R10676, EC 5.1.3.28). Catalysed by UDP-N-acetyl-L-fucosamine synthase: GBB76_10280.

[Further reactions]
UDP-N-acetyl-alpha-D-glucosamine => UDP-2-acetamido-4-dehydro-2,6-dideoxyglucose. UDP-N-acetyl-alpha-D-glucosamine <=> UDP-2-acetamido-4-dehydro-2,6-dideoxyglucose + H2O (R10266, EC 4.2.1.135). Catalysed by UDP-N-acetylglucosamine 4,6-dehydratase: GBB76_10020.
UDP-glucose => UDP-glucuronate. UDP-glucose + H2O + 2 NAD+ <=> UDP-glucuronate + 2 NADH + 2 H+ (R00286, EC 1.1.1.22). Catalysed by UDPglucose 6-dehydrogenase: GBB76_10760.
UDP-N-acetyl-D-galactosamine => UDP-N-acetyl-D-galactosaminuronic acid. UDP-N-acetyl-D-galactosamine + 2 NAD+ + H2O <=> UDP-N-acetyl-D-galactosaminuronic acid + 2 NADH + 2 H+ (R06894, EC 1.1.1.-). Catalysed by UDP-N-acetyl-D-glucosamine/UDP-N-acetyl-D-galactosamine dehydrogenase: tviB.
GDP-mannose => GDP-4-dehydro-6-deoxy-D-mannose. GDP-mannose <=> GDP-4-dehydro-6-deoxy-D-mannose + H2O (R00888, EC 4.2.1.47). Catalysed by GDPmannose 4,6-dehydratase: GBB76_05745.
D-Mannose 1-phosphate <=> GDP-mannose. GTP + D-Mannose 1-phosphate <=> Diphosphate + GDP-mannose (R00885, EC 2.7.7.13). Catalysed by mannose-1-phosphate guanylyltransferase / mannose-6-phosphate isomerase: GBB76_12545.
D-Glucose 1-phosphate <=> UDP-glucose. UTP + D-Glucose 1-phosphate <=> Diphosphate + UDP-glucose (R00289, EC 2.7.7.9). Catalysed by UTP--glucose-1-phosphate uridylyltransferase: GBB76_08175.
N-Acetyl-alpha-D-glucosamine 1-phosphate => UDP-N-acetyl-alpha-D-glucosamine. UTP + N-Acetyl-alpha-D-glucosamine 1-phosphate <=> Diphosphate + UDP-N-acetyl-alpha-D-glucosamine (R00416, EC 2.7.7.23). Catalysed by bifunctional UDP-N-acetylglucosamine pyrophosphorylase / glucosamine-1-phosphate N-acetyltransferase: glmU (GBB76_04620).

[Other genes on the map]
GBB76_09950: SDR family NAD(P)-dependent oxidoreductase [K01784; EC 5.1.3.2]
GBB76_10010: SDR family NAD(P)-dependent oxidoreductase [K08679; EC 5.1.3.6]
GBB76_12540: phosphomannomutase [K01840; EC 5.4.2.8]

[Modules complete in this genome]
dTDP-L-Rha biosynthesis, Glc-1P => dTDP-L-Rha (M00793)
